Pyruvate fermentation to lactate in Oryzias sinensis

Class: Fermentation. Proteins placed by automatic annotation (unreviewed entries).

Sub-pathway: (S)-lactate from pyruvate
Step 1 of 1: L-lactate dehydrogenase (EC 1.1.1.27). Genes: ENSOSIG00000004889.1 (A0A8C7X4E1), ENSOSIG00000016681.1 (A0A8C7YSK0), ENSOSIG00000023252.1 (A0A8C8A0C6)
  (S)-lactate + NAD(+) = pyruvate + NADH + H(+) [RHEA:23444]
